One subsystem of EMBL GEMs Amycolatopsis benzoatilytica AK 16 65, a genome-scale metabolic model of Amycolatopsis benzoatilytica AK 16 65: 106 reactions and 130 genes.
The model file names no subsystems; reactions are grouped by the subsystem or pathway that their identifiers have in BiGG, VMH, KEGG or MetaCyc, so a group may be only a fragment of its pathway.

1. 2hh24dd hydratase
   H2O + 2-Hydroxyhepta-2-4-dienedioate → 2,4-Dihydroxyhept-2-enedioate  (cytosol)
   Genes: WP_020664357.1 or WP_020664490.1

2. 2,4-dihydroxyhept-2-ene-1,7-dioic acid aldolase, EC 4.1.2.52
   2,4-Dihydroxyhept-2-enedioate → Pyruvate + Succinic semialdehyde  (cytosol)
   Genes: WP_020661169.1

3. 2-dehydro-3-deoxy-6-phosphogalactonate aldolase, EC 4.1.2.55
   2-Dehydro-3-deoxy-D-galactonate 6-phosphate ⇌ Glyceraldehyde 3-phosphate + Pyruvate  (cytosol)
   Genes: WP_020663966.1

4. Tagatose-bisphosphate aldolase, EC 4.1.2.40
   D-Tagatose 1,6-biphosphate ⇌ Dihydroxyacetone phosphate + Glyceraldehyde 3-phosphate  (cytosol)

5. Alkaline phosphatase, EC 3.1.3.2
   Dihydroxyacetone phosphate + H2O → Dihydroxyacetone + Phosphate  (cytosol)
   Genes: WP_051124976.1

6. Rhamnulose-1-phosphate aldolase, EC 4.1.2.19
   L-Rhamnulose 1-phosphate ⇌ Dihydroxyacetone phosphate + L-Lactaldehyde  (cytosol)

7. Lactaldehyde dehydrogenase, EC 1.2.1.22
   H2O + L-Lactaldehyde + NAD+ → 2 H+ + L-Lactate + NADH  (cytosol)
   Genes: WP_020659534.1 or WP_020661619.1 or WP_020661620.1 or WP_020664696.1 or WP_020664707.1

8. Lacaldehyde reductase (S-propane-1,2-diol forming), EC 1.1.1.77
   H+ + L-Lactaldehyde + NADH ⇌ (S)-Propane-1,2-diol + NAD+  (cytosol)
   Genes: WP_020658672.1

9. Methylisocitrate lyase, EC 4.1.3.30
   Methylisocitrate ⇌ Pyruvate + Succinate  (cytosol)
   Genes: WP_020657485.1 or WP_020661961.1

10. 5-dehydro-D-gluconate reductase, EC 1.1.1.69
   5-Dehydro-D-gluconate + H+ + NADPH ⇌ D-Gluconate + NADP+  (cytosol)
   Genes: WP_084470395.1

11. Gluconokinase, EC 2.7.1.12
   ATP + D-Gluconate → 6-Phospho-D-gluconate + ADP + H+  (cytosol)
   Genes: WP_084470147.1

12. Arbutin 6-phosphate glucohydrolase, EC 3.2.1.86
   Arbutin 6-phosphate + H2O → D-Glucose 6-phosphate + Hydroquinone  (cytosol)
   Genes: WP_020662377.1 or WP_027928489.1

13. Phosphoglucomutase, EC 5.4.2.5
   D-Glucose 1-phosphate ⇌ D-Glucose 6-phosphate  (cytosol)
   Genes: WP_020662304.1 or WP_020664999.1

14. Alpha,alpha-trehalose-phosphate synthase (UDP-forming), EC 2.4.1.15
   D-Glucose 6-phosphate + UDPglucose → H+ + Alpha,alpha'-Trehalose 6-phosphate + UDP  (cytosol)
   Genes: WP_020664319.1

15. Trehalose-phosphatase, EC 3.1.3.12
   H2O + Alpha,alpha'-Trehalose 6-phosphate → Phosphate + Trehalose  (cytosol)
   Genes: WP_034289766.1

16. Maltose trehalose isomerase, EC 5.4.99.16
   Trehalose ⇌ Maltose  (cytosol)
   Genes: WP_020660255.1 or WP_051124948.1

17. Amylomaltase (maltotriose), EC 2.4.1.25
   Maltose + Maltotriose → D-Glucose + Maltotetraose  (cytosol)
   Genes: WP_020660262.1

18. Xylose isomerase, EC 5.3.1.5
   D-Glucose ⇌ D-Fructose  (cytosol)
   Genes: WP_020661054.1

19. Hexokinase (D-fructose:ATP), EC 2.7.1.4
   ATP + D-Fructose → ADP + D-Fructose 6-phosphate + H+  (cytosol)
   Genes: WP_020659162.1 or WP_020664523.1

20. Mannose-6-phosphate isomerase, EC 5.3.1.8
   D-Mannose 6-phosphate ⇌ D-Fructose 6-phosphate  (cytosol)
   Genes: WP_020659154.1 or WP_020661951.1 or WP_027928521.1

21. Amylomaltase (maltotetraose), EC 2.4.1.25
   Maltose + Maltotetraose → D-Glucose + Maltopentaose  (cytosol)
   Genes: WP_020660262.1

22. Amylomaltase (maltopentaose), EC 2.4.1.25
   Maltose + Maltopentaose → D-Glucose + Maltohexaose  (cytosol)
   Genes: WP_020660262.1

23. Amylomaltase (maltohexaose), EC 2.4.1.25
   Maltose + Maltohexaose → D-Glucose + Maltoheptaose  (cytosol)
   Genes: WP_020660262.1

24. Maltodextrin glucosidase (maltoheptaose), EC 3.2.1.20
   H2O + Maltoheptaose → D-Glucose + Maltohexaose  (cytosol)
   Genes: WP_020659990.1

25. Maltodextrin glucosidase (maltohexaose), EC 3.2.1.20
   H2O + Maltohexaose → D-Glucose + Maltopentaose  (cytosol)
   Genes: WP_020659990.1

26. Maltodextrin glucosidase (maltopentaose), EC 3.2.1.74
   H2O + Maltopentaose → D-Glucose + Maltotetraose  (cytosol)
   Genes: WP_020659990.1

27. Maltodextrin glucosidase (maltotetraose)
   H2O + Maltotetraose → D-Glucose + Maltotriose  (cytosol)
   Genes: WP_020659990.1

28. Maltodextrin glucosidase (maltotriose), EC 3.2.1.20
   H2O + Maltotriose → D-Glucose + Maltose  (cytosol)
   Genes: WP_020659990.1

29. N-acetylmuramate 6-phosphate hydrolase, EC 4.2.1.126
   N-acetylmuramate 6-phosphate + H2O → N-Acetyl-D-glucosamine 6-phosphate + D-Lactate  (cytosol)
   Genes: WP_020664191.1

30. N-acetylglucosamine-6-phosphate deacetylase, EC 3.5.1.25
   N-Acetyl-D-glucosamine 6-phosphate + H2O → Acetate + D-Glucosamine 6-phosphate  (cytosol)
   Genes: WP_020663920.1

31. N-acetylmannosamine 6-phosphate epimerase, EC 5.1.3.9
   N-Acetyl-D-mannosamine 6-phosphate ⇌ N-Acetyl-D-glucosamine 6-phosphate  (cytosol)
   Genes: WP_027927519.1

32. N-Acetylneuraminate lyase, EC 4.1.3.3
   N-Acetylneuraminate → N-Acetyl-D-mannosamine + Pyruvate  (cytosol)

33. N-acetyl-D-mannosamine kinase, EC 2.7.1.60
   N-Acetyl-D-mannosamine + ATP → N-Acetyl-D-mannosamine 6-phosphate + ADP + H+  (cytosol)
   Genes: WP_020659162.1

34. Adenosine hydrolase, EC 3.2.2.8
   Adenosine + H2O → Adenine + D-Ribose  (cytosol)
   Genes: WP_020661917.1

35. Ribokinase, EC 2.7.1.15
   ATP + D-Ribose → ADP + H+ + Alpha-D-Ribose 5-phosphate  (cytosol)
   Genes: WP_020660078.1 or WP_020661394.1 or WP_020663724.1 or WP_020663904.1

36. Alcohol dehydrogenase (methanol), EC 1.1.1.244
   Methanol + NAD+ ⇌ Formaldehyde + H+ + NADH  (cytosol)
   Genes: WP_020662123.1

37. Alcohol dehydrogenase (glycerol), EC 1.1.1.72
   D-Glyceraldehyde + H+ + NADH ⇌ Glycerol + NAD+  (cytosol)
   Genes: WP_020661619.1 or WP_020662084.1 or WP_020662116.1

38. Glycerol kinase, EC 2.7.1.30
   ATP + Glycerol → ADP + Glycerol 3-phosphate + H+  (cytosol)
   Genes: WP_020662584.1

39. Alcohol dehydrogenase (butanol), EC 1.1.1, 1.1.1.-
   NAD+ + Butanol ⇌ Butanal + H+ + NADH  (cytosol)
   Genes: WP_020662116.1 or WP_020662123.1

40. Aldehyde dehydrogenase (butanal, NAD)
   Butanal + H2O + NAD+ → Butyrate (n-C4:0) + 2 H+ + NADH  (cytosol)
   Genes: WP_020661620.1

41. Acetyl-CoA:butyrate-CoA transferase, EC 2.8.3.8
   Acetyl-CoA + Butyrate (n-C4:0) → Acetate + Butanoyl-CoA  (cytosol)
   Genes: WP_020660505.1 and WP_020660552.1

42. Aldehyde dehydrogenase (phenylacetaldehyde, NAD), EC 1.2.1.5
   H2O + NAD+ + Phenylacetaldehyde ⇌ 2 H+ + NADH + Phenylacetic acid  (cytosol)
   Genes: WP_020661779.1 or WP_027927623.1

43. Phenylacetate-CoA ligase, EC 6.2.1.30
   ATP + CoA + Phenylacetic acid → AMP + Phenylacetyl-CoA + Diphosphate  (cytosol)
   Genes: WP_020660834.1 or WP_020661979.1

44. Ring 1,2-phenylacetyl-CoA epoxidase (NADPH)
   H+ + NADPH + O2 + Phenylacetyl-CoA → H2O + NADP+ + Ring 1,2-epoxyphenylacetyl-CoA  (cytosol)

45. Ring 1,2-epoxyphenylacetyl-CoA isomerase (oxepin-CoA forming)
   Ring 1,2-epoxyphenylacetyl-CoA ⇌ 2-oxepin-2(3H)-ylideneacetyl-CoA  (cytosol)
   Genes: WP_020662473.1

46. Oxepin-CoA hydrolase/ 3-oxo-5,6-dehydrosuberyl-CoA semialdehyde dehydrogenase (NADP+)
   2-oxepin-2(3H)-ylideneacetyl-CoA + 2 H2O + NADP+ → 3-oxo-5,6-dehydrosuberyl-CoA + 2 H+ + NADPH  (cytosol)
   Genes: WP_020661977.1

47. 3-oxo-5,6-dehydrosuberyl-CoA thiolase, EC 2.3.1.223
   3-oxo-5,6-dehydrosuberyl-CoA + CoA → 2,3-dehydroadipyl-CoA + Acetyl-CoA  (cytosol)
   Genes: WP_020661743.1 and WP_020662473.1

48. 2,3-dehydroadipyl-CoA hydratase, EC 4.2.1.17
   2,3-dehydroadipyl-CoA + H2O ⇌ (3S)-3-Hydroxyadipyl-CoA  (cytosol)
   Genes: WP_020657942.1 or WP_020658022.1

49. 3-hydroxyadipyl-CoA dehydrogenase (NAD+), EC 1.1.1.35
   (3S)-3-Hydroxyadipyl-CoA + NAD+ ⇌ H+ + NADH + 3-Oxoadipyl-CoA  (cytosol)
   Genes: WP_027928350.1

50. Acetyl-CoA:acetoacetyl-CoA transferase, EC 2.8.3.8
   Acetoacetate + Acetyl-CoA → Acetoacetyl-CoA + Acetate  (cytosol)
   Genes: WP_020660505.1 and WP_020660552.1

51. Acetyl-CoA:hexanoate-CoA transferase, EC 2.8.3.8
   Acetyl-CoA + Hexanoate (n-C6:0) → Acetate + Hexanoyl-CoA (n-C6:0CoA)  (cytosol)
   Genes: WP_020660505.1 and WP_020660552.1

52. Aldehyde dehydrogenase (propanal, NADP)
   H2O + NADP+ + Propanal → 2 H+ + NADPH + Propionate (n-C3:0)  (cytosol)
   Genes: WP_020664707.1

53. Allantoate amidohydrolase, EC 3.5.3.9
   Allantoate + 2 H+ + 2 H2O → CO2 + 2 Ammonium + (-)-Ureidoglycolate  (cytosol)
   Genes: WP_020662266.1

54. L-arabinose isomerase, EC 5.3.1.4
   L-Arabinose ⇌ L-Ribulose  (cytosol)
   Genes: WP_020661542.1

55. L-ribulokinase (L-ribulose), EC 2.7.1.16
   ATP + L-Ribulose → ADP + H+ + L-Ribulose 5-phosphate  (cytosol)
   Genes: WP_020660392.1 or WP_020661540.1

56. L-ribulose-phosphate 4-epimerase, EC 5.1.3.4
   L-Ribulose 5-phosphate ⇌ D-Xylulose 5-phosphate  (cytosol)
   Genes: WP_020661541.1

57. Arginine deiminase, EC 3.5.3.6
   L-Arginine + H2O → L-Citrulline + Ammonium  (cytosol)
   Genes: WP_020659902.1 or WP_034289348.1 or WP_051124806.1

58. 6-phospho-beta-glucosidase
   H2O + 6pgg c → D-Glucose 6-phosphate + D-Glucose  (cytosol)
   Genes: WP_020662377.1

59. 3,5-cyclic-nucleotide phosphodiesterase
   H2O + Cyclic diguanosine monophosphate → H+ + 5-Phosphoguanylyl(3->5)guanosine  (cytosol)
   Genes: WP_020657520.1 or WP_020658587.1 or WP_020658898.1 or WP_020661710.1 or WP_020662842.1 or WP_034289366.1

60. Cytidine hydrolase, EC 3.2.2.8
   Cytidine + H2O → Cytosine + D-Ribose  (cytosol)
   Genes: WP_020661917.1 or WP_027927856.1

61. 2-dehydro-3-deoxygluconokinase, EC 2.7.1.45
   2-Dehydro-3-deoxy-D-gluconate + ATP → 2-Dehydro-3-deoxy-D-gluconate 6-phosphate + ADP + H+  (cytosol)
   Genes: WP_034288643.1

62. D(-)-tartrate dehydratase, EC 4.2.1.81
   D-tartrate → H2O + Oxaloacetate  (cytosol)
   Genes: WP_020657962.1

63. 2-methylcitrate synthase, EC 2.3.3.5
   H2O + Oxaloacetate + Propanoyl-CoA → 2-Methylcitrate + CoA + H+  (cytosol)

64. 2-methylcitrate dehydratase, EC 4.2.1.79
   2-Methylcitrate → Cis-2-Methylaconitate + H2O  (cytosol)

65. 2-methylisocitrate dehydratase, EC 4.2.1.99
   Cis-2-Methylaconitate + H2O ⇌ Methylisocitrate  (cytosol)
   Genes: WP_020664702.1 or WP_034288416.1

66. Fructose-1-phosphate kinase, EC 2.7.1.56
   ATP + D-Fructose 1-phosphate → ADP + D-Fructose 1,6-bisphosphate + H+  (cytosol)
   Genes: WP_020657405.1 or WP_020659194.1

67. Galactonate dehydratase, EC 4.2.1.6
   D-Galactonate → 2-Dehydro-3-deoxy-D-galactonate + H2O  (cytosol)
   Genes: WP_020663968.1

68. 2-dehydro-3-deoxygalactonokinase, EC 2.7.1.58
   2-Dehydro-3-deoxy-D-galactonate + ATP → 2-Dehydro-3-deoxy-D-galactonate 6-phosphate + ADP + H+  (cytosol)

69. A-galactosidase (melibiose), EC 3.2.1.22
   H2O + Melibiose → D-Galactose + D-Glucose  (cytosol)
   Genes: WP_020659990.1

70. Galactokinase, EC 2.7.1.6
   ATP + D-Galactose ⇌ ADP + Alpha-D-Galactose 1-phosphate + H+  (cytosol)
   Genes: WP_020657815.1

71. UDPglucose--hexose-1-phosphate uridylyltransferase, EC 2.7.7.12
   Alpha-D-Galactose 1-phosphate + UDPglucose ⇌ D-Glucose 1-phosphate + UDPgalactose  (cytosol)
   Genes: WP_020658927.1

72. UDPglucose 4-epimerase, EC 5.1.3.2
   UDPglucose ⇌ UDPgalactose  (cytosol)
   Genes: WP_020657814.1 or WP_020662859.1 or WP_020662950.1 or WP_020663360.1 or WP_020663407.1 or WP_027928444.1

73. Galactitol-1-phosphate dehydrogenase, EC 1.1.1.251, 1.1.1.
   Galactitol 1-phosphate + NAD+ ⇌ H+ + NADH + D-Tagatose 6-phosphate  (cytosol)
   Genes: WP_020658872.1

74. Phosphofructokinase, EC 2.7.1.56
   ATP + D-Tagatose 6-phosphate → ADP + H+ + D-Tagatose 1,6-biphosphate  (cytosol)
   Genes: WP_020659194.1

75. Hydroxypyruvate isomerase, EC 5.3.1.22
   Hydroxypyruvate ⇌ 2-Hydroxy-3-oxopropanoate  (cytosol)
   Genes: WP_020659790.1

76. Tartronate semialdehyde reductase, EC 1.1.1.60
   2-Hydroxy-3-oxopropanoate + H+ + NADH ⇌ (R)-Glycerate + NAD+  (cytosol)
   Genes: WP_020659789.1 or WP_020660865.1

77. Hydroxypyruvate reductase (NADH), EC 1.1.1.81
   H+ + Hydroxypyruvate + NADH → (R)-Glycerate + NAD+  (cytosol)
   Genes: WP_020658088.1 or WP_020661746.1

78. Ketoinositol reductase
   Myo-Inositol + NADP+ ⇌ H+ + NADPH + 2-Inosose  (cytosol)
   Genes: WP_020661326.1

79. B-galactosidase, EC 3.2.1.23
   H2O + Lactose → D-Galactose + D-Glucose  (cytosol)
   Genes: WP_020658458.1 or WP_020659985.1 or WP_020660124.1 or WP_020661908.1 or WP_020662219.1

80. B-galactosidase, EC 3.2.1.23
   H2O + Lactose → D-Galactose + D-Glucose  (periplasm)
   Genes: WP_020659985.1 or WP_020664195.1

81. Malate decarboxylating oxidoreductase (decarboxylating), EC 1.1.1.83
   D-Malate + NAD+ → CO2 + NADH + Pyruvate  (cytosol)
   Genes: WP_020665073.1

82. Methylmalonyl-CoA mutase
   Succinyl-CoA → (S)-Methylmalonyl-CoA  (cytosol)
   Genes: WP_084469833.1

83. Methylmalonyl-CoA epimerase, EC 5.1.99.1
   (R)-Methylmalonyl-CoA ⇌ (S)-Methylmalonyl-CoA  (cytosol)
   Genes: WP_020661443.1 or WP_020661966.1

84. Methylmalonyl-CoA mutase, EC 5.4.99.2
   Succinyl-CoA → (R)-Methylmalonyl-CoA  (cytosol)
   Genes: WP_020659164.1 or WP_084469833.1 or (WP_020662594.1 and WP_027928066.1)

85. 2-oxopent-4-enoate hydratase, EC 4.2.1.80
   H2O + 2-Oxopent-4-enoate → 4-Hydroxy-2-oxopentanoate  (cytosol)
   Genes: WP_020664357.1 or WP_051124965.1

86. 4-hydroxy-2-oxopentanoate aldolase, EC 4.1.3.39
   4-Hydroxy-2-oxopentanoate → Acetaldehyde + Pyruvate  (cytosol)
   Genes: WP_020659866.1 or WP_020660816.1

87. Aldehyde dehydrogenase (acetaldehyde, NAD), EC 1.2.1.5
   Acetaldehyde + H2O + NAD+ → Acetate + 2 H+ + NADH  (cytosol)
   Genes: WP_020660817.1 or WP_020661125.1 or WP_020661620.1 or WP_020664696.1 or WP_020664707.1 or (WP_020658771.1 and WP_020661397.1)

88. Aldehyde dehydrogenase (acetaldehyde, NADP), EC 1.2.1.5
   Acetaldehyde + H2O + NADP+ → Acetate + 2 H+ + NADPH  (cytosol)
   Genes: WP_020664707.1

89. Phosphoglycolate phosphatase, EC 3.1.3.18
   2-Phosphoglycolate + H2O → Glycolate + Phosphate  (cytosol)
   Genes: WP_020661854.1 or WP_020663959.1 or WP_027927256.1 or WP_084470274.1

90. Glycolate oxidase
   Glycolate + Ubiquinone-8 → Glyoxylate + Ubiquinol-8  (cytosol)
   Genes: WP_020663918.1

91. Glycolate oxidase
   Glycolate + Menaquinone 8 → Glyoxylate + Menaquinol 8  (cytosol)
   Genes: WP_020663918.1

92. Glycolate oxidase
   2-Demethylmenaquinone 8 + Glycolate → 2-Demethylmenaquinol 8 + Glyoxylate  (cytosol)
   Genes: WP_020663918.1

93. Phosphomannomutase, EC 5.4.2.8
   D-Mannose 1-phosphate ⇌ D-Mannose 6-phosphate  (cytosol)
   Genes: WP_020662602.1 or WP_020664975.1 or WP_027928103.1

94. Mannose 6-phosphate phosphatase
   H2O + D-Mannose 6-phosphate → D-Mannose + Phosphate  (cytosol)
   Genes: WP_020660333.1

95. Hexokinase (D-mannose:ATP), EC 2.7.1.7
   ATP + D-Mannose → ADP + H+ + D-Mannose 6-phosphate  (cytosol)
   Genes: WP_020659162.1

96. Phosphopentomutase 2 (deoxyribose), EC 5.4.2.7
   2-Deoxy-D-ribose 1-phosphate ⇌ 2-Deoxy-D-ribose 5-phosphate  (cytosol)

97. Deoxyribose-phosphate aldolase, EC 4.1.2.4
   2-Deoxy-D-ribose 5-phosphate → Acetaldehyde + Glyceraldehyde 3-phosphate  (cytosol)
   Genes: WP_020662613.1

98. L-rhamnose isomerase, EC 5.3.1.14
   L-Rhamnose ⇌ L-Rhamnulose  (cytosol)
   Genes: WP_020660476.1

99. Rhamnulokinase, EC 2.7.1.5
   ATP + L-Rhamnulose → ADP + H+ + L-Rhamnulose 1-phosphate  (cytosol)
   Genes: WP_020660473.1

100. Taurine dioxygenase, EC 1.14.11.17
   2-Oxoglutarate + O2 + Taurine → Aminoacetaldehyde + CO2 + H+ + Sulfite + Succinate  (cytosol)
   Genes: WP_020658811.1 or WP_020664060.1

101. Uridine hydrolase, EC 3.2.2.3
   H2O + Uridine → D-Ribose + Uracil  (cytosol)
   Genes: WP_020661917.1 or WP_027927856.1

102. 3-methyl-2-oxopentanoate dehydrogenase (ferredoxin)
   (S)-3-Methyl-2-oxopentanoate + CoA + Ferredoxin (oxidized form 4:2) ⇌ CO2 + H+ + 2-Methylbutanoyl-CoA + Ferredoxin (reduced form 4:2)  (cytosol)

103. Xylose isomerase, EC 5.3.1.5
   D-Xylose ⇌ D-Xylulose  (cytosol)
   Genes: WP_020661054.1

104. Xylulokinase, EC 2.7.1.17
   ATP + D-Xylulose → ADP + H+ + D-Xylulose 5-phosphate  (cytosol)
   Genes: WP_020662751.1 or WP_020664296.1 or WP_084470329.1

105. Formyl-CoA Transferase, EC 2.8.3.16
   Formyl-CoA + Oxalate ⇌ Formate + Oxalyl-CoA  (cytosol)
   Genes: WP_020659795.1

106. Oxalyl-CoA decarboxylase, EC 4.1.1.8
   H+ + Oxalyl-CoA → CO2 + Formyl-CoA  (cytosol)

Subsystem: Alternate Carbon Metabolism